L-cysteine biosynthesis in Rhodocyclus tenuis

Class: Amino-acid biosynthesis. Proteins placed by automatic annotation (unreviewed entries).

Sub-pathway: L-cysteine from L-serine
Step 2 of 2: cysteine synthase (EC 2.5.1.47). Genes: GGD90_003375 (A0A840G9G4), GGD90_002664 (A0A840GII1)
  O-acetyl-L-serine + hydrogen sulfide = L-cysteine + acetate [RHEA:14829]
